# Coenzyme metabolism > FMN/FAD biosynthesis > ribitol kinase

Organism: Elaeis guineensis
Source: MapMan bin assignment (PLAZA 5.0)

Genes assigned to this bin (1):
- p5.00_sc00020_p0063

Identifier: 7.10.1
Parent bin: Coenzyme metabolism > FMN/FAD biosynthesis
